Organism: Calamus simplicifolius
Source: MapMan bin assignment (PLAZA 5.0)

Genes assigned to this bin (7):
CALSI_Maker00012759, CALSI_Maker00014938, CALSI_Maker00034129, CALSI_Maker00035496, CALSI_Maker00035736, CALSI_Maker00043335, CALSI_Maker00047389

MapMan bin: RNA biosynthesis > transcriptional regulation > transcription factor (TCX/CPP)
Identifier: 15.5.9
Parent bin: RNA biosynthesis > transcriptional regulation
